Organism: Sphingopyxis terrae subsp. ummariensis. Proteins placed by automatic annotation (unreviewed entries).

Member: cytochrome-c oxidase (EC 7.1.1.9). Genes: SAMN06295984_0446 (A0A1Y6EDS4), SAMN06295984_1384 (A0A1Y6EXD0)
  4 Fe(II)-[cytochrome c] + O2 + 8 H(+)(in) = 4 Fe(III)-[cytochrome c] + 2 H2O + 4 H(+)(out) [RHEA:11436]
Other members. Genes: SAMN06295984_1387 (A0A1Y6F0B6)

Pathway: oxidative phosphorylation (energy metabolism) in Sphingopyxis terrae subsp. ummariensis.
